Pyridoxal 5'-phosphate biosynthesis in Streptomyces cyaneochromogenes

Class: Cofactor biosynthesis. Proteins placed by automatic annotation (unreviewed entries).

Member: pyridoxal 5'-phosphate synthase (glutamine hydrolyzing) (EC 4.3.3.6). Genes: pdxS (EJ357_08390, A0A3S9M315)
  aldehydo-D-ribose 5-phosphate + D-glyceraldehyde 3-phosphate + L-glutamine = pyridoxal 5'-phosphate + L-glutamate + phosphate + 3 H2O + H(+) [RHEA:31507]
Member: pyridoxal 5'-phosphate synthase (glutamine hydrolyzing) (EC 4.3.3.6); glutaminase (EC 3.5.1.2). Genes: pdxT (EJ357_08385, A0A3S9M2P5)
  aldehydo-D-ribose 5-phosphate + D-glyceraldehyde 3-phosphate + L-glutamine = pyridoxal 5'-phosphate + L-glutamate + phosphate + 3 H2O + H(+) [RHEA:31507]
  L-glutamine + H2O = L-glutamate + NH4(+) [RHEA:15889]
